KBase model GCF_000759535.1: Reactions with no subsystem (part 2 of 2)
Organism: Pseudomonas cremoricolorata
213 reactions and 221 genes.

- 4-methyl-3-hydroxy-hexanoyl-ACP → H2O + 4-methyl-trans-hex-2-enoyl-ACP in the cytosol. 4-methyl-3-hydroxy-hexanoyl-ACP hydro-lyase (EC 4.2.1.0), no gene assigned.
- NADPH + H+ + 4-methyl-trans-hex-2-enoyl-ACP → NADP + 4-methyl-hexanoyl-ACP in the cytosol. 4-methyl-trans-hex-2-enoyl-ACP:NADP+ oxidoreductase (A-specific) (EC 1.3.1.0), no gene assigned.
- Malonyl-acyl-carrierprotein- + 4-methyl-hexanoyl-ACP → CO2 + ACP + 6-methyl-3-oxo-octanoyl-ACP in the cytosol. 4-methyl-hexanoyl-ACP:malonyl-[acyl-carrier-protein] C-acyltransferase (decarboxylating) (EC 2.3.1.0), encoded by LK03_RS12380 and LK03_RS20525 and LK03_RS00315.
- NADPH + H+ + 6-methyl-3-oxo-octanoyl-ACP ⇌ NADP + 6-methyl-3-hydroxy-octanoyl-ACP in the cytosol. 6-methyl-3-oxo-octanoyl-ACP:NADP+ oxidoreductase (EC 1.1.1.0), encoded by LK03_RS15625 and LK03_RS20535 and LK03_RS15740 and LK03_RS10545 and LK03_RS20145 and LK03_RS08585 and LK03_RS13765.
- 6-methyl-3-hydroxy-octanoyl-ACP → H2O + 6-methyl-trans-oct-2-enoyl-ACP in the cytosol. 6-methyl-3-hydroxy-octanoyl-ACP hydro-lyase (EC 4.2.1.0), no gene assigned.
- NADH + H+ + 6-methyl-trans-oct-2-enoyl-ACP → NAD + 6-methyl-octanoyl-ACP in the cytosol. 6-methyl-trans-oct-2-enoyl-ACP:NAD+ oxidoreductase (A-specific) (EC 1.3.1.0), no gene assigned.
- Malonyl-acyl-carrierprotein- + 6-methyl-octanoyl-ACP → CO2 + ACP + 8-methyl-3-oxo-decanoyl-ACP in the cytosol. 6-methyl-octanoyl-ACP:malonyl-[acyl-carrier-protein] C-acyltransferase (decarboxylating) (EC 2.3.1.0), encoded by LK03_RS12380 and LK03_RS20525 and LK03_RS00315.
- NADPH + H+ + 8-methyl-3-oxo-decanoyl-ACP ⇌ NADP + 8-methyl-3-hydroxy-decanoyl-ACP in the cytosol. 8-methyl-3-oxo-decanoyl-ACP:NADP+ oxidoreductase (EC 1.1.1.0), encoded by LK03_RS15625 and LK03_RS20535 and LK03_RS15740 and LK03_RS10545 and LK03_RS20145 and LK03_RS08585 and LK03_RS13765.
- 8-methyl-3-hydroxy-decanoyl-ACP → H2O + 8-methyl-trans-dec-2-enoyl-ACP in the cytosol. 8-methyl-3-hydroxy-decanoyl-ACP hydro-lyase (EC 4.2.1.0), no gene assigned.
- NADH + H+ + 8-methyl-trans-dec-2-enoyl-ACP → NAD + 8-methyl-decanoyl-ACP in the cytosol. 8-methyl-trans-dec-2-enoyl-ACP:NAD+ oxidoreductase (A-specific) (EC 1.3.1.0), no gene assigned.
- Malonyl-acyl-carrierprotein- + 8-methyl-decanoyl-ACP → CO2 + ACP + 10-methyl-3-oxo-dodecanoyl-ACP in the cytosol. 8-methyl-decanoyl-ACP:malonyl-[acyl-carrier-protein] C-acyltransferase (decarboxylating) (EC 2.3.1.0), encoded by LK03_RS12380 and LK03_RS20525 and LK03_RS00315.
- NADPH + H+ + 10-methyl-3-oxo-dodecanoyl-ACP ⇌ NADP + 10-methyl-3-hydroxy-dodecanoyl-ACP in the cytosol. 10-methyl-3-oxo-dodecanoyl-ACP:NADP+ oxidoreductase (EC 1.1.1.0), encoded by LK03_RS15625 and LK03_RS20535 and LK03_RS15740 and LK03_RS10545 and LK03_RS20145 and LK03_RS08585 and LK03_RS13765.
- 10-methyl-3-hydroxy-dodecanoyl-ACP → H2O + 10-methyl-trans-dodec-2-enoyl-ACP in the cytosol. 10-methyl-3-hydroxy-dodecanoyl-ACP hydro-lyase (EC 4.2.1.0), no gene assigned.
- NADH + H+ + 10-methyl-trans-dodec-2-enoyl-ACP → NAD + 10-methyl-dodecanoyl-ACP in the cytosol. 10-methyl-trans-dodec-2-enoyl-ACP:NAD+ oxidoreductase (A-specific) (EC 1.3.1.0), no gene assigned.
- Malonyl-acyl-carrierprotein- + 10-methyl-dodecanoyl-ACP → CO2 + ACP + 12-methyl-3-oxo-tetra-decanoyl-ACP in the cytosol. 10-methyl-dodecanoyl-ACP:malonyl-[acyl-carrier-protein] C-acyltransferase (decarboxylating) (EC 2.3.1.0), encoded by LK03_RS12380 and LK03_RS20525 and LK03_RS00315.
- NADPH + H+ + 12-methyl-3-oxo-tetra-decanoyl-ACP ⇌ NADP + 12-methyl-3-hydroxy-tetra-decanoyl-ACP in the cytosol. 12-methyl-3-oxo-tetra-decanoyl-ACP:NADP+ oxidoreductase (EC 1.1.1.0), encoded by LK03_RS15625 and LK03_RS20535 and LK03_RS15740 and LK03_RS10545 and LK03_RS20145 and LK03_RS08585 and LK03_RS13765.
- 12-methyl-3-hydroxy-tetra-decanoyl-ACP → H2O + 12-methyl-trans-tetra-dec-2-enoyl-ACP in the cytosol. 12-methyl-3-hydroxy-tetra-decanoyl-ACP hydro-lyase (EC 4.2.1.0), no gene assigned.
- NADH + H+ + 12-methyl-trans-tetra-dec-2-enoyl-ACP → NAD + 12-methyl-tetra-decanoyl-ACP in the cytosol. 12-methyl-trans-tetra-dec-2-enoyl-ACP:NAD+ oxidoreductase (A-specific) (EC 1.3.1.0), no gene assigned.
- Malonyl-acyl-carrierprotein- + 12-methyl-tetra-decanoyl-ACP → CO2 + ACP + 14-methyl-3-oxo-hexa-decanoyl-ACP in the cytosol. 12-methyl-tetra-decanoyl-ACP:malonyl-[acyl-carrier-protein] C-acyltransferase (decarboxylating) (EC 2.3.1.0), encoded by LK03_RS12380 and LK03_RS20525 and LK03_RS00315.
- NADPH + H+ + 14-methyl-3-oxo-hexa-decanoyl-ACP ⇌ NADP + 14-methyl-3-hydroxy-hexa-decanoyl-ACP in the cytosol. 14-methyl-3-oxo-hexa-decanoyl-ACP:NADP+ oxidoreductase (EC 1.1.1.0), encoded by LK03_RS15625 and LK03_RS20535 and LK03_RS15740 and LK03_RS10545 and LK03_RS20145 and LK03_RS08585 and LK03_RS13765.
- 14-methyl-3-hydroxy-hexa-decanoyl-ACP → H2O + 14-methyl-trans-hexa-dec-2-enoyl-ACP in the cytosol. 14-methyl-3-hydroxy-hexa-decanoyl-ACP hydro-lyase (EC 4.2.1.0), no gene assigned.
- NADH + H+ + 14-methyl-trans-hexa-dec-2-enoyl-ACP → NAD + 14-methyl-hexa-decanoyl-ACP in the cytosol. 14-methyl-trans-hexa-dec-2-enoyl-ACP:NAD+ oxidoreductase (A-specific) (EC 1.3.1.0), no gene assigned.
- 24 UDP-N-acetylglucosamine + Anteisoheptadecanoyllipoteichoic acid (n=24), linked, unsubstituted ⇌ 24 UDP + Anteisoheptadecanoyllipoteichoic acid (n=24), linked, N-acetyl-D-glucosamine in the cytosol. anteisoheptadecanoyl-lipoteichoic acid synthesis (n=24), linked, N-acetylglucosamine substituted (EC 2.7.8.-), encoded by LK03_RS11810.
- Citrate ⇌ Isocitrate in the cytosol. citrate hydroxymutase (EC 4.2.1.3), encoded by LK03_RS19955 and LK03_RS19525. KEGG R01324.
- → DNA replication in the cytosol. DNA replication, encoded by LK03_RS19830 and LK03_RS07340 and LK03_RS19790 and LK03_RS21045 and LK03_RS06175 and LK03_RS06170 and LK03_RS21040 and LK03_RS11760 and LK03_RS14610 and LK03_RS07850 and LK03_RS03260 and LK03_RS19840 and LK03_RS05740 and LK03_RS19610 and LK03_RS06185 and LK03_RS03275 and LK03_RS20505 and LK03_RS10900 and LK03_RS08230 and LK03_RS04595.
- H2O + gly-asp-L ⇌ Glycine + L-Aspartate in the cytosol. aminopeptidase (EC 3.4.13.18), encoded by (LK03_RS11315 and LK03_RS10820) or LK03_RS10150 or LK03_RS20245.
- H2O + Gly-Phe ⇌ Glycine + L-Phenylalanine in the cytosol. Gly-Phe aminopeptidase (EC 3.4.11.2), encoded by (LK03_RS11315 and LK03_RS10820) or LK03_RS10150 or LK03_RS20245.
- H2O + L-alanylglycine ⇌ Glycine + L-Alanine in the cytosol. aminopeptidase (EC 3.4.13.18), encoded by (LK03_RS11315 and LK03_RS10820) or LK03_RS10150 or LK03_RS20245.
- H2O + Gly-Tyr ⇌ Glycine + L-Tyrosine in the cytosol. Gly-Try aminopeptidase (EC 3.4.11.2), encoded by (LK03_RS11315 and LK03_RS10820) or LK03_RS10150 or LK03_RS20245.
- H2O + Gly-Gln ⇌ Glycine + L-Glutamine in the cytosol. aminopeptidase (EC 3.4.13.18), encoded by (LK03_RS11315 and LK03_RS10820) or LK03_RS10150 or LK03_RS20245.
- H2O + Gly-Cys ⇌ Glycine + L-Cysteine in the cytosol. Gly-Cys aminopeptidase (EC 3.4.11.2), encoded by (LK03_RS11315 and LK03_RS10820) or LK03_RS10150 or LK03_RS20245.
- H2O + gly-glu-L ⇌ L-Glutamate + Glycine in the cytosol. methionyl aminopeptidase, encoded by (LK03_RS11315 and LK03_RS10820) or LK03_RS10150 or LK03_RS20245.
- ATP + L-Glutamate + 10-Formyltetrahydrofolate → ADP + Phosphate + H+ + 10-Formyl-THF-L-glutamate in the cytosol. 10-Formyltetrahydrofolate:L-glutamate ligase (ADP-forming) (EC 6.3.2.12, 6.3.2.17), encoded by LK03_RS20355. KEGG R01654.
- H2O + ala-L-glu-L ⇌ L-Glutamate + L-Alanine in the cytosol. methionyl aminopeptidase, encoded by (LK03_RS11315 and LK03_RS10820) or LK03_RS10150 or LK03_RS20245.
- 2-Oxoglutarate + 4-Hydroxy-L-glutamate ⇌ L-Glutamate + 4-Hydroxy-2-oxoglutarate in the cytosol. 4-Hydroxy-L-glutamate:2-oxoglutarate aminotransferase (EC 2.6.1.23), encoded by LK03_RS05700. KEGG R03266.
- L-Glutamate + H+ + L-3-Cyanoalanine → H2O + CO2 + gamma-Glutamyl-3-aminopropiononitrile in the cytosol. gamma-glutamyltranspeptidase family protein (EC 2.3.2.2), encoded by LK03_RS08815.
- H2O + ala-L-Thr-L ⇌ L-Alanine + L-Threonine in the cytosol. methionyl aminopeptidase, encoded by (LK03_RS11315 and LK03_RS10820) or LK03_RS10150 or LK03_RS20245.
- H2O + Ala-Gln ⇌ L-Alanine + L-Glutamine in the cytosol. aminopeptidase (EC 3.4.13.18), encoded by (LK03_RS11315 and LK03_RS10820) or LK03_RS10150 or LK03_RS20245.
- H2O + ala-L-asp-L ⇌ L-Alanine + L-Aspartate in the cytosol. aminopeptidase (EC 3.4.13.18), encoded by (LK03_RS11315 and LK03_RS10820) or LK03_RS10150 or LK03_RS20245.
- H2O + Ala-His ⇌ L-Alanine + L-Histidine in the cytosol. aminopeptidase (EC 3.4.13.18), encoded by (LK03_RS11315 and LK03_RS10820) or LK03_RS10150 or LK03_RS20245.
- H2O + H+ + met-L-ala-L ⇌ L-Alanine + L-Methionine in the cytosol. methionyl aminopeptidase, encoded by (LK03_RS11315 and LK03_RS10820) or LK03_RS10150 or LK03_RS20245.
- H2O + Gly-Met ⇌ Glycine + L-Methionine in the cytosol. aminopeptidase (EC 3.4.13.18), encoded by (LK03_RS11315 and LK03_RS10820) or LK03_RS10150 or LK03_RS20245.
- H2O + Gly-Leu ⇌ Glycine + L-Leucine in the cytosol. Gly-Leu aminopeptidase (EC 3.4.11.2), encoded by (LK03_RS11315 and LK03_RS10820) or LK03_RS10150 or LK03_RS20245.
- H2O + gly-asn-L ⇌ Glycine + L-Asparagine in the cytosol. methionyl aminopeptidase, encoded by (LK03_RS11315 and LK03_RS10820) or LK03_RS10150 or LK03_RS20245.
- O2 + L-Phenylalanine + Tetrahydrobiopterin → L-Tyrosine + 4a-Hydroxytetrahydrobiopterin in the cytosol. L-phenylalanine,tetrahydrobiopterin:oxygen oxidoreductase(4-hydroxylating) (EC 1.14.16.1), encoded by LK03_RS12055. KEGG R07211.
- 4a-Hydroxytetrahydrobiopterin ⇌ H2O + Dihydrobiopterin in the cytosol. 4a-hydroxytetrahydrobiopterin hydro-lyase (EC 4.2.1.96), encoded by LK03_RS12050. KEGG R04734.
- S-Adenosyl-homocysteine + H+ + 5-Methyltetrahydropteroyltri-L-glutamate ⇌ S-Adenosyl-L-methionine + Tetrahydropteroyltri-L-glutamate in the cytosol. Methyltransferase (EC 2.1.1.-), encoded by LK03_RS02105.
- S-Adenosyl-L-methionine + Putrescine → CO2 + 5-Methylthioadenosine + Spermidine in the cytosol. Spermidine synthase, no gene assigned.
- H+ + 5-Methylthioadenosine + L-Homoserine → H2O + S-Adenosyl-L-methionine in the cytosol. S-Adenosyl-L-methionine hydrolase (EC 3.3.1.2), no gene assigned. KEGG R00175.
- Malonyl-acyl-carrierprotein- + 4-methyl-pentanoyl-ACP → CO2 + ACP + 6-methyl-3-oxo-heptanoyl-ACP in the cytosol. 4-methyl-pentanoyl-ACP:malonyl-[acyl-carrier-protein] C-acyltransferase (decarboxylating) (EC 2.3.1.0), encoded by LK03_RS12380 and LK03_RS20525 and LK03_RS00315.
- NADPH + H+ + 6-methyl-3-oxo-heptanoyl-ACP ⇌ NADP + 6-methyl-3-hydroxy-heptanoyl-ACP in the cytosol. 6-methyl-3-oxo-heptanoyl-ACP:NADP+ oxidoreductase (EC 1.1.1.0), encoded by LK03_RS15625 and LK03_RS20535 and LK03_RS15740 and LK03_RS10545 and LK03_RS20145 and LK03_RS08585 and LK03_RS13765.
- NAD + TTP ⇌ NADP + H+ + dTDP in the cytosol. NAD kinase (dTTP) (EC 2.7.1.23), encoded by LK03_RS20270.
- 24 UDP-N-acetylglucosamine + Palmitoyllipoteichoic acid (n=24), linked, unsubstituted ⇌ 24 UDP + Palmitoyllipoteichoic acid (n=24), linked, N-acetyl-D-glucosamine in the cytosol. palmitoyl-lipoteichoic acid synthesis (n=24), linked, N-acetylglucosamine substituted (EC 2.7.8.-), encoded by LK03_RS11810.
- H2O + gly-pro-L → Glycine + L-Proline in the cytosol. methionyl aminopeptidase, encoded by (LK03_RS11315 and LK03_RS10820) or LK03_RS10150 or LK03_RS20245.
- O2 + 2 2-Methylbutyryl-CoA → 2 H2O + 2 Tiglyl-CoA in the cytosol. (S)-2-methylbutanoyl-CoA:oxygen 2,3-oxidoreductase (EC 1.3.99.2), encoded by LK03_RS05865 or (LK03_RS20650 and LK03_RS18210 and LK03_RS16420 and LK03_RS14150).
- ATP + CoA + fa4 → PPi + AMP + fa4coa in the cytosol. FACOAL150(anteiso) (EC 6.2.1.3), encoded by LK03_RS02850 and LK03_RS02840 and LK03_RS19135 and LK03_RS19665 and LK03_RS02070 and LK03_RS00325 and LK03_RS00330.
- Malonyl-acyl-carrierprotein- + 6-methyl-heptanoyl-ACP → CO2 + ACP + 8-methyl-3-oxo-nonanoyl-ACP in the cytosol. 6-methyl-heptanoyl-ACP:malonyl-[acyl-carrier-protein] C-acyltransferase (decarboxylating) (EC 2.3.1.0), encoded by LK03_RS12380 and LK03_RS20525 and LK03_RS00315.
- NADPH + H+ + 8-methyl-3-oxo-nonanoyl-ACP ⇌ NADP + 8-methyl-3-hydroxy-nonanoyl-ACP in the cytosol. 8-methyl-3-oxo-nonanoyl-ACP:NADP+ oxidoreductase (EC 1.1.1.0), encoded by LK03_RS15625 and LK03_RS20535 and LK03_RS15740 and LK03_RS10545 and LK03_RS20145 and LK03_RS08585 and LK03_RS13765.
- 24 UDP-N-acetylglucosamine + Anteisopentadecanoyllipoteichoic acid (n=24), linked, unsubstituted ⇌ 24 UDP + Anteisopentadecanoyllipoteichoic acid (n=24), linked, N-acetyl-D-glucosamine in the cytosol. anteisopentadecanoyl-lipoteichoic acid synthesis (n=24), linked, N-acetylglucosamine substituted (EC 2.7.8.-), encoded by LK03_RS11810.
- ATP + H2CO3 + AIR → ADP + Phosphate + H+ + 5'-Phosphoribosyl-4-carboxy-5-aminoimidazole in the cytosol. NCAIR synthetase and NCAIR mutase, encoded by LK03_RS05685 and LK03_RS05680.
- O2 + FMNH2 + hexanesulfonate → H2O + FMN + H+ + Sulfite + hexanal in the cytosol. FMN-dependent monooxygenase (hexanesulfonate), encoded by LK03_RS17835 and LK03_RS18245 and LK03_RS05040.
- H2O + AIR ⇌ 0.5 O2 + Phosphate + H+ + Glycolaldehyde + Toxopyrimidine in the cytosol. 4-amino-5-hydroxymethyl-2-methylpyrimidine synthetase, encoded by LK03_RS03305.
- Acetyl-CoA + Carboxybiotin-carboxyl-carrier protein → Malonyl-CoA + Holo-[carboxylase] in the cytosol. Acetyl-CoA:carbon-dioxide ligase (ADP-forming) (EC 6.4.1.2), encoded by LK03_RS20360 and LK03_RS10905. KEGG R04386.
- H+ + dATP + GMP ⇌ GDP + dADP in the cytosol. guanylate kinase (GMP:dATP), encoded by LK03_RS12180 and LK03_RS05520.
- → RNA transcription in the cytosol. RNA transcription, encoded by LK03_RS07665 and LK03_RS21215 and LK03_RS10700 and LK03_RS07370 and LK03_RS02555 and LK03_RS01065 and LK03_RS06165 and LK03_RS07335 and LK03_RS07660 and LK03_RS07820.
- O2 + 4 H+ + 4 Cytochrome c2+ ⇌ 2 H2O + 4 Cytochrome c3+ in the cytosol. Ferrocytochrome-c:oxygen oxidoreductase (EC 1.7.2.1, 1.9.3.1), encoded by (LK03_RS19715 and LK03_RS19735) or (LK03_RS19710 and LK03_RS19730) or (LK03_RS19725 and LK03_RS19705) or (LK03_RS19720 and LK03_RS19700). KEGG R00081.
- H2O + NAD + Aminoacetaldehyde → NADH + Glycine + 2 H+ in the cytosol. aldehyde dehydrogenase (aminoacetaldehyde, NAD), encoded by LK03_RS14505 and LK03_RS08095 and LK03_RS05430 and LK03_RS17905 and LK03_RS20150 and LK03_RS05955 and LK03_RS15780 and LK03_RS15560 and LK03_RS17765 and LK03_RS20030.
- H2O + Ala-Leu → L-Alanine + L-Leucine in the cytosol. aminopeptidase (EC 3.4.13.18), encoded by (LK03_RS11315 and LK03_RS10820) or LK03_RS10150 or LK03_RS20245.
- ATP + CoA + fa12 → PPi + AMP + fa12coa in the cytosol. FACOAL170(anteiso) (EC 6.2.1.3), encoded by LK03_RS02850 and LK03_RS02840 and LK03_RS19135 and LK03_RS19665 and LK03_RS02070 and LK03_RS00325 and LK03_RS00330.
- O2 + 2-Octaprenyl-6-methoxyphenol → H2O + 2-Octaprenyl-6-methoxy-1,4-benzoquinone in the cytosol. 2-octaprenyl-6-methoxyphenol hydroxylase, encoded by LK03_RS05160.
- → Protein biosynthesis in the cytosol. Protein biosynthesis, encoded by LK03_RS07345 and LK03_RS09000 and LK03_RS07645 and LK03_RS01720 and LK03_RS20550 and LK03_RS07700 and LK03_RS07810 and LK03_RS02535 and LK03_RS00655 and LK03_RS15990 and LK03_RS06265 and LK03_RS07690 and LK03_RS07770 and LK03_RS16000 and LK03_RS09895 and LK03_RS00960 and LK03_RS06300 and LK03_RS07780 and LK03_RS03070 and LK03_RS07805 and LK03_RS07740 and LK03_RS01075 and LK03_RS05450 and LK03_RS03075 and LK03_RS07720 and LK03_RS17205 and LK03_RS07760 and LK03_RS07650 and LK03_RS07715 and LK03_RS07695 and LK03_RS07675 and LK03_RS02320 and LK03_RS07725 and LK03_RS09870 and LK03_RS01485 and LK03_RS07825 and LK03_RS01715 and LK03_RS07755 and LK03_RS07775 and LK03_RS10825 and LK03_RS05445 and LK03_RS07655 and LK03_RS03060 and LK03_RS10910 and LK03_RS08995 and LK03_RS07705 and LK03_RS16010 and LK03_RS07790 and LK03_RS01850 and LK03_RS06270 and LK03_RS07730 and LK03_RS09890 and LK03_RS07750 and LK03_RS07765 and LK03_RS19210 and LK03_RS16005 and LK03_RS17330 and LK03_RS07785 and LK03_RS17735 and LK03_RS00800 and LK03_RS20465 and LK03_RS07815 and LK03_RS07735 and LK03_RS16015 and LK03_RS07745 and LK03_RS08240 and LK03_RS07670 and LK03_RS01060 and LK03_RS11145 and LK03_RS02335 and LK03_RS01710 and LK03_RS07565 and LK03_RS04600 and LK03_RS07710 and LK03_RS04590 and LK03_RS12135 and LK03_RS07800.
- Malonyl-acyl-carrierprotein- + 12-methyl-tridecanoyl-ACP → CO2 + ACP + 14-methyl-3-oxo-pentadecanoyl-ACP in the cytosol. 12-methyl-tridecanoyl-ACP:malonyl-[acyl-carrier-protein] C-acyltransferase (decarboxylating) (EC 2.3.1.0), encoded by LK03_RS12380 and LK03_RS20525 and LK03_RS00315.
- NADPH + H+ + 14-methyl-3-oxo-pentadecanoyl-ACP ⇌ NADP + 14-methyl-3-hydroxy-pentadecanoyl-ACP in the cytosol. 14-methyl-3-oxo-pentadecanoyl-ACP:NADP+ oxidoreductase (EC 1.1.1.0), encoded by LK03_RS15625 and LK03_RS20535 and LK03_RS15740 and LK03_RS10545 and LK03_RS20145 and LK03_RS08585 and LK03_RS13765.
- H2O + Adenosine 3-5-bisphosphate → Phosphate + AMP in the cytosol. Adenosine 3',5'-bisphosphate 3'-phosphohydrolase (EC 3.1.3.7), encoded by LK03_RS04790. KEGG R00188.
- O2 + FMNH2 + butanesulfonate → H2O + FMN + H+ + Sulfite + Butanal in the cytosol. FMNH2-dependent monooxygenase (butanesulfonate) (EC 1.14.14.5), encoded by LK03_RS17835 and LK03_RS18245 and LK03_RS05040.
- NADH + H+ + (2E)-Decenoyl-CoA → NAD + Decanoyl-CoA in the cytosol. acyl-CoA dehydrogenase (decanoyl-CoA), encoded by LK03_RS05865.
- ALCTT ⇌ 2-Oxo-3-hydroxyisovalerate in the cytosol. 2-Acetolactate methylmutase (EC 5.4.99.3), encoded by LK03_RS02395. KEGG R03052.
- hexadecanoyl-acp + Malonyl-acyl-carrierprotein- → CO2 + ACP + 3-Oxooctodecanoyl-ACP in the cytosol. 3-Oxooctodecanoyl-ACP:malonyl-[acyl-carrier-protein] C-acyltransferase (decarboxylating) (EC 2.3.1.0), encoded by LK03_RS12380 and LK03_RS20525 and LK03_RS00315.
- NADPH + H+ + 3-Oxooctodecanoyl-ACP ⇌ NADP + 3-Hydroxyoctodecanoyl-ACP in the cytosol. 3-Hydroxyoctodecanoyl-ACP:NADP+ oxidoreductase (EC 1.1.1.0), encoded by LK03_RS15625 and LK03_RS20535 and LK03_RS15740 and LK03_RS10545 and LK03_RS20145 and LK03_RS08585 and LK03_RS13765.
- 24 UDP-N-acetylglucosamine + Isopentadecanoyllipoteichoic acid (n=24), linked, unsubstituted ⇌ 24 UDP + Isopentadecanoyllipoteichoic acid (n=24), linked, N-acetyl-D-glucosamine in the cytosol. isopentadecanoyl-lipoteichoic acid synthesis (n=24), linked, N-acetylglucosamine substituted (EC 2.7.8.-), encoded by LK03_RS11810.
- H2O + 5-Hydroxyisourate → CO2 + H+ + (R)-Allantoin in the cytosol. rxn04132, no gene assigned. KEGG R06063.
- D-mannose-6-phosphate ⇌ D-fructose-6-phosphate in the cytosol. D-mannose-6-phosphate aldose-ketose-isomerase (EC 5.3.1.8), encoded by LK03_RS02980 and LK03_RS16405. KEGG R00772.
- D-glucose-6-phosphate ⇌ D-fructose-6-phosphate in the cytosol. D-glucose-6-phosphate aldose-ketose-isomerase (EC 5.3.1.9), encoded by LK03_RS02510. KEGG R00771.
- 24 UDP-N-acetylglucosamine + Isoheptadecanoyllipoteichoic acid (n=24), linked, unsubstituted ⇌ 24 UDP + Isoheptadecanoyllipoteichoic acid (n=24), linked, N-acetyl-D-glucosamine in the cytosol. isoheptadecanoyl-lipoteichoic acid synthesis (n=24), linked, N-acetylglucosamine substituted (EC 2.7.8.-), encoded by LK03_RS11810.
- ATP + CoA + fa1 → PPi + AMP + fa1coa in the cytosol. FACOAL140(ISO) (EC 6.2.1.3), encoded by LK03_RS02850 and LK03_RS02840 and LK03_RS19665 and LK03_RS19135 and LK03_RS02070 and LK03_RS00325 and LK03_RS00330.
- H+ + Malonate → CO2 + Acetate in the cytosol. malonate carboxy-lyase (biotin-independent/biotin-dependent) (EC 4.1.1.88, 4.1.1.89), encoded by LK03_RS00160 and LK03_RS00150 and LK03_RS00145 and LK03_RS00155 and LK03_RS00170. KEGG R09483.
- H+ + Glycerol-3-phosphate + Palmitoyl-CoA → CoA + 1-hexadecanoyl-sn-glycerol 3-phosphate in the cytosol. glycerol-3-phosphate: acyl-coa acyltransferase (16:0) (EC 2.3.1.15), encoded by LK03_RS10750 or (LK03_RS20545 and LK03_RS07355).
- Palmitoyl-CoA + 1-hexadecanoyl-sn-glycerol 3-phosphate → CoA + 1,2-dihexadecanoyl-sn-glycerol 3-phosphate in the cytosol. palmitoyl-1-acylglycerol-3-phosphate O-acyltransferase (EC 2.3.1.51), encoded by LK03_RS01415 and LK03_RS06255 and LK03_RS08775.
- 45 ATP + 45 D-Alanine + Prenol-45n teichoic acid → 45 PPi + 45 AMP + 90 H+ + Prenol-45n teichoic acid-alanine substituted in the cytosol. D-alanine-poly(phosphoribitol) ligase (EC 6.1.1.13), encoded by LK03_RS05855.
- ATP + CoA + fa11 → PPi + AMP + fa11coa in the cytosol. FACOAL170(ISO) (EC 6.2.1.3), encoded by LK03_RS02850 and LK03_RS02840 and LK03_RS19135 and LK03_RS19665 and LK03_RS02070 and LK03_RS00325 and LK03_RS00330.
- 24 UDP-N-acetylglucosamine + Stearoyllipoteichoic acid (n=24), linked, unsubstituted ⇌ 24 UDP + Stearoyllipoteichoic acid (n=24), linked, N-acetyl-D-glucosamine in the cytosol. stearoyl-lipoteichoic acid synthesis (n=24), linked, N-acetylglucosamine substituted (EC 2.7.8.-), encoded by LK03_RS11810.
- ATP + CoA + fa3 → PPi + AMP + fa3coa in the cytosol. FACOAL150(ISO) (EC 6.2.1.3), encoded by LK03_RS02850 and LK03_RS02840 and LK03_RS19665 and LK03_RS19135 and LK03_RS02070 and LK03_RS00325 and LK03_RS00330.
- NAD + Dihydrolipoamide ⇌ NADH + H+ + Lipoamide in the cytosol. Dihydrolipoamide:NAD+ oxidoreductase (EC 1.8.1.4), encoded by LK03_RS12255 or LK03_RS13890. KEGG R01698.
- 24 UDP-N-acetylglucosamine + Isohexadecanoyllipoteichoic acid (n=24), linked, unsubstituted ⇌ 24 UDP + Isohexadecanoyllipoteichoic acid (n=24), linked, N-acetyl-D-glucosamine in the cytosol. isohexadecanoyl-lipoteichoic acid synthesis (n=24), linked, N-acetylglucosamine substituted (EC 2.7.8.-), encoded by LK03_RS11810.
- Phosphate + Glycogen ⇌ Glucose-1-phosphate + glycogen(n-1) in the cytosol. 1,4-alpha-glucan-branching enzyme, encoded by LK03_RS03790.
- NADH + H+ + (2E)-Dodecenoyl-CoA → NAD + Lauroyl-CoA in the cytosol. acyl-CoA dehydrogenase (dodecanoyl-CoA), encoded by LK03_RS05865.
- H2O + 5-Hydroxyisourate → CO2 + H+ + Allantoin in the cytosol. rxn04133, no gene assigned. KEGG R06064.
- H2O + Acetamide → NH3 + Acetate in the cytosol. Acetamide amidohydrolase (EC 3.5.1.4), encoded by LK03_RS17625 and LK03_RS01825 and LK03_RS07270. KEGG R00321.
- Malonyl-acyl-carrierprotein- + 8-methyl-nonanoyl-ACP → CO2 + ACP + 10-methyl-3-oxo-undecanoyl-ACP in the cytosol. 8-methyl-nonanoyl-ACP:malonyl-[acyl-carrier-protein] C-acyltransferase (decarboxylating) (EC 2.3.1.0), encoded by LK03_RS12380 and LK03_RS20525 and LK03_RS00315.
- NADPH + H+ + 10-methyl-3-oxo-undecanoyl-ACP ⇌ NADP + 10-methyl-3-hydroxy-undecanoyl-ACP in the cytosol. 10-methyl-3-oxo-undecanoyl-ACP:NADP+ oxidoreductase (EC 1.1.1.0), encoded by LK03_RS15625 and LK03_RS20535 and LK03_RS15740 and LK03_RS10545 and LK03_RS20145 and LK03_RS08585 and LK03_RS13765.
- 24 UDP-N-acetylglucosamine + Myristoyllipoteichoic acid (n=24), linked, unsubstituted ⇌ 24 UDP + Myristoyllipoteichoic acid (n=24), linked, N-acetyl-D-glucosamine in the cytosol. myristoyl-lipoteichoic acid synthesis (n=24), linked, N-acetylglucosamine substituted (EC 2.7.8.-), encoded by LK03_RS11810.
- NADP + Protein dithiol ⇌ NADPH + H+ + Protein disulfide in the cytosol. protein-dithiol:NADP+ oxidoreductase (EC 1.8.1.8), encoded by LK03_RS08495 and LK03_RS19650. KEGG R03914.
- O2 + 2 Isobutyryl-CoA → 2 H2O + 2 Methacrylyl-CoA in the cytosol. 2-Methylpropanoyl-CoA:oxygen 2,3-oxidoreductase (EC 1.3.99.2), encoded by LK03_RS20650 and LK03_RS18210 and LK03_RS16420 and LK03_RS14150.
- 24 UDP-N-acetylglucosamine + Isotetradecanoyllipoteichoic acid (n=24), linked, unsubstituted ⇌ 24 UDP + Isotetradecanoyllipoteichoic acid (n=24), linked, N-acetyl-D-glucosamine in the cytosol. isotetradecanoyl-lipoteichoic acid synthesis (n=24), linked, N-acetylglucosamine substituted (EC 2.7.8.-), encoded by LK03_RS11810.
- Malonyl-acyl-carrierprotein- + 10-methyl-undecanoyl-ACP → CO2 + ACP + 12-methyl-3-oxo-tridecanoyl-ACP in the cytosol. 10-methyl-undecanoyl-ACP:malonyl-[acyl-carrier-protein] C-acyltransferase (decarboxylating) (EC 2.3.1.0), encoded by LK03_RS12380 and LK03_RS20525 and LK03_RS00315.
- NADPH + H+ + 12-methyl-3-oxo-tridecanoyl-ACP ⇌ NADP + 12-methyl-3-hydroxy-tridecanoyl-ACP in the cytosol. 12-methyl-3-oxo-tridecanoyl-ACP:NADP+ oxidoreductase (EC 1.1.1.0), encoded by LK03_RS15625 and LK03_RS20535 and LK03_RS15740 and LK03_RS10545 and LK03_RS20145 and LK03_RS08585 and LK03_RS13765.
- 2-Oxoglutarate + H+ + Isochorismate → CO2 + Pyruvate + SHCHC in the cytosol. menaquinone biosynthesis protein-related (EC 2.5.1.64, 4.1.1.71, 4.1.3.-), no gene assigned.
- TPP + ALCTT ⇌ Pyruvate + 2-Hydroxyethyl-ThPP in the cytosol. 2-Acetolactate pyruvate-lyase (carboxylating) (EC 2.2.1.6), encoded by LK03_RS02400 and LK03_RS02405. KEGG R03050.
- 2-Oxobutyrate + 2-Hydroxyethyl-ThPP ⇌ TPP + 2-Aceto-2-hydroxybutanoate in the cytosol. (S)-2-Aceto-2-hydroxybutanoate pyruvate-lyase (carboxylating) (EC 2.2.1.6), encoded by LK03_RS02400 and LK03_RS02405. KEGG R04673.
- Isopentenyldiphosphate + all-trans-Heptaprenyl diphosphate → PPi + H+ + Farnesylfarnesylgeraniol in the cytosol. rxn12008 (EC 2.5.1.-), no gene assigned. KEGG R05611.
- H2O + trdox + Peptide-L-methionine ⇌ trdrd + Peptide-L-methionine (R)-S-oxide in the cytosol. peptide-methionine:thioredoxin-disulfide S-oxidoreductase (EC 1.8.4.12), encoded by LK03_RS20780. KEGG R07607.
- H2O2 + trdrd → 2 H2O + trdox in the cytosol. hydrogen peroxide reductase (thioredoxin) (EC 1.11.1.-), encoded by LK03_RS05235 and LK03_RS21180 and LK03_RS19655.